Photosynthesis > photophosphorylation > chlororespiration > NADH dehydrogenase-like (NDH) complex > subcomplex B > component PnsB2/NDF2
Utricularia gibba, MapMan bin assignment (PLAZA 5.0)

Identifier: 1.1.8.1.3.2
Parent bin: Photosynthesis > photophosphorylation > chlororespiration > NADH dehydrogenase-like (NDH) complex > subcomplex B

Genes assigned to this bin (1):
- unitig_746.g26891
